A KEGG organism pathway
Organism: Pseudomonas entomophila (Prokaryotes > Bacteria > other Gammaproteobacteria > Pseudomonas)
Derived from the reference map by orthology, which does not show that the pathway is active here.

[Interactions and regulation (reference wiring, genes placed by orthology)]
C18G peptide activates phoQ.
phoQ activates phoP.
aprA inhibits LL-37.
PSEEN3908 [cpxR] induces expression of amiC, conserved hypothetical protein, mucD, dsbA and ppiA.
ttgA/PSEEN1110 [acrA]/PSEEN2970 [acrA] binds ttgB/PSEEN1109 [acrB]/PSEEN2971 [acrB].
The complex of ttgA/PSEEN1110 [acrA]/PSEEN2970 [acrA] + ttgB/PSEEN1109 [acrB]/PSEEN2971 [acrB] binds tolC/PSEEN4079 [tolC].
lpxA activates KDO2-lipid A.

[Genes]
phoQ (PSEEN1346): Sensor protein PhoQ [K07637; EC 2.7.13.3]
phoP (PSEEN1345): transcriptional regulatory protein PhoP [K07660]
PSEEN4036: putative transmembrane sulfatase [K03760; EC 2.7.8.43]
aprA (PSEEN1550): Alkaline metalloprotease precursor AprA [K01406; EC 3.4.24.40]
PSEEN3908: putative two-component response regulator [K07662]
amiC (PSEEN4946): N-acetylmuramoyl-L-alanine amidase [K01448; EC 3.5.1.28]
conserved hypothetical protein (PSEEN1888): ErfK/YbiS/YcfS/YnhG family [K19236]
mucD (PSEEN4293): serine protease MucD [K04771; EC 3.4.21.107]
dsbA (PSEEN0081): thiol:disulfide interchange protein, periplasmic, alkali-inducible [K03673; EC 1.8.4.15]
ppiA (PSEEN3963): peptidyl-prolyl cis-trans isomerase A (rotamase A) [K03767; EC 5.2.1.8]
PSEEN1110: putative multidrug RND transporter, membrane fusion protein (HylD family) [K03585]
PSEEN2970: putative multidrug efflux RND membrane fusion protein [K03585]
ttgA (PSEEN4360): multidrug/solvent efflux RND membrane fusion protein [K03585]
PSEEN1109: putative multidrug efflux RND transporter [K18138]
PSEEN2971: putative multidrug/solvent RND transporter, AcrB-like [K18138]
ttgB (PSEEN4361): multidrug/solvent RND transporter TtgB [K18138]
PSEEN4079: putative type I toxin efflux outer membrane protein, TolC family [K12340]
tolC (PSEEN4979): Type I efflux secretion system outer membrane protein, TolC [K12340]
lpxA (PSEEN4208): UDP-acetylglucosamine acyltransferase [K00677; EC 2.3.1.129]
conserved hypothetical protein (PSEEN4110): putative membrane protein [K14205; EC 2.3.2.3]

Name of this pathway: Cationic antimicrobial peptide (CAMP) resistance - Pseudomonas entomophila
KEGG pathway pen01503
Class: Human Diseases > Drug resistance: antimicrobial

Cationic antimicrobial peptides (CAMPs) play an important role in host defense against microbial infection and are key components of the innate immune response. These are found among all classes of life ranging from prokaryotes to humans. In addition to the natural peptides, thousands of synthetic variants have been produced. CAMPs weaken the integrity of the bacterial inner and outer membranes and subsequently kill bacterial cells. On the other hand, bacteria have developed a number of mechanisms against CAMPs. These resistance mechanisms include decreased affinity to CAMPs by substitution of anionic cell surface constituents with cationic molecules; biosynthesis and crosslinking of cell envelope components; external trapping mechanisms that bind or neutralize the CAMPs by direct secretion of proteins, or the release of CAMPs binding molecules from the host cell surface; membrane efflux pumps; and production of peptidases.
